One subsystem of EMBL GEMs Ferrimonas senticii DSM 18821, a genome-scale metabolic model of Ferrimonas senticii DSM 18821: 7 reactions and 9 genes.
The model file names no subsystems; reactions are grouped by the subsystem or pathway that their identifiers have in BiGG, VMH, KEGG or MetaCyc, so a group may be only a fragment of its pathway.

- Isocitrate → Glyoxylate + Succinate in the cytosol. Isocitrate lyase (EC 4.1.3.1), encoded by WP_028116767.1.
- Acetyl-CoA + Glyoxylate + H2O → CoA + H+ + L-Malate in the cytosol. Malate synthase (EC 2.3.3.9), encoded by WP_028116766.1.
- L-Malate + NAD+ → CO2 + NADH + Pyruvate in the cytosol. Malic enzyme (NAD) (EC 1.1.1.39), encoded by WP_028115554.1.
- H2O + Diphosphate → H+ + 2 Phosphate in the cytosol. Inorganic diphosphatase (EC 3.6.1.1), encoded by WP_028115096.1 or WP_028115498.1 or WP_028115986.1 or WP_028117045.1.
- H2O + Inorganic triphosphate → H+ + Phosphate + Diphosphate in the cytosol. Inorganic triphosphatase (EC 3.6.1.25), encoded by WP_028115096.1 or WP_028117045.1.
- CO2 + H2O + Phosphoenolpyruvate → H+ + Oxaloacetate + Phosphate in the cytosol. Phosphoenolpyruvate carboxylase (EC 4.1.1.31), encoded by WP_028116238.1.
- ATP + Oxaloacetate → ADP + CO2 + Phosphoenolpyruvate in the cytosol. Phosphoenolpyruvate carboxykinase (EC 4.1.1.49), encoded by WP_028116528.1.

Genes: WP_028116767.1, WP_028116766.1, WP_028115554.1, WP_028115096.1, WP_028115498.1, WP_028115986.1, WP_028117045.1, WP_028116238.1, WP_028116528.1

Subsystem: Anaplerotic Reactions